One subsystem of EMBL GEMs Micromonospora nigra DSM 43818, a genome-scale metabolic model of Micromonospora nigra DSM 43818: 6 reactions and 1 gene.
The model file names no subsystems; reactions are grouped by the subsystem or pathway that their identifiers have in BiGG, VMH, KEGG or MetaCyc, so a group may be only a fragment of its pathway.

- (R)-3-Hydroxydodecanoyl-[acyl-carrier protein] + CoA <=> Acyl carrier protein + (R)-3-Hydroxydodecanoyl-CoA in the cytosol. 3 Hydroxyacyl ACPCoA Transacylase, no gene assigned.
- (R)-3-Hydroxytetradecanoyl-[acyl-carrier protein] + CoA <=> Acyl carrier protein + (R)-3-hydroxytetradecanoyl-coa in the cytosol. 3 Hydroxyacyl ACPCoA Transacylase, no gene assigned.
- (R)-3-Hydroxyoctanoyl-[acyl-carrier protein] + CoA <=> Acyl carrier protein + (R)-Hydroxyoctanoyl-CoA in the cytosol. 3 Hydroxyacyl ACPCoA Transacylase, no gene assigned.
- 3-Oxooctanoyl-CoA + H+ + NADPH <=> NADP+ + (R)-Hydroxyoctanoyl-CoA in the cytosol. 3R  3 Hydroxyacyl CoANADP oxidoreductase (EC 1.1.1.36), encoded by WP_091074967.1.
- 3-Oxotetradecanoyl-CoA + H+ + NADPH <=> NADP+ + (R)-3-hydroxytetradecanoyl-coa in the cytosol. 3R  3 Hydroxyacyl CoANADP oxidoreductase (EC 1.1.1.36), encoded by WP_091074967.1.
- 3-Oxododecanoyl-CoA + H+ + NADPH <=> NADP+ + (R)-3-Hydroxydodecanoyl-CoA in the cytosol. R  Hydroxyacyl CoANADP oxidoreductase, encoded by WP_091074967.1.

Subsystem: PHAs Metabolism